# Protein modification > phosphorylation > TKL protein kinase superfamily > URK kinase families

Organism: Medicago truncatula
Source: MapMan bin assignment (PLAZA 5.0)

Protein modification > phosphorylation > TKL protein kinase superfamily > URK kinase families > protein kinase (URK-1) (2):
- Medtr2g087680
- Medtr4g085810

Protein modification > phosphorylation > TKL protein kinase superfamily > URK kinase families > protein kinase (URK-2) (1):
- Medtr6g007690

Protein modification > phosphorylation > TKL protein kinase superfamily > URK kinase families > protein kinase (URK-3) (1):
- Medtr8g024060

Identifier: 18.4.1.29
Parent bin: Protein modification > phosphorylation > TKL protein kinase superfamily
Child terms with annotated genes: Protein modification > phosphorylation > TKL protein kinase superfamily > URK kinase families > protein kinase (URK-1) (2); Protein modification > phosphorylation > TKL protein kinase superfamily > URK kinase families > protein kinase (URK-2) (1); Protein modification > phosphorylation > TKL protein kinase superfamily > URK kinase families > protein kinase (URK-3) (1)
